UDP-alpha-D-glucuronate biosynthesis in Lacipirellula limnantheis

Class: Nucleotide-sugar biosynthesis. Proteins placed by automatic annotation (unreviewed entries).

Sub-pathway: UDP-alpha-D-glucuronate from UDP-alpha-D-glucose
Step 1 of 1: UDP-glucose 6-dehydrogenase (EC 1.1.1.22). Genes: tuaD (I41_02000, A0A517TRP2)
  UDP-alpha-D-glucose + 2 NAD(+) + H2O = UDP-alpha-D-glucuronate + 2 NADH + 3 H(+) [RHEA:23596]
